Organism: Chenopodium quinoa
Source: MapMan bin assignment (MapMan store resource 546)

Peptidase (4):
aur62021351-ra, aur62027475-ra, aur62033265-ra, aur62034005-ra

Peptidase (4):
aur62009732-ra, aur62024444-ra, aur62026034-ra, aur62036212-ra

MapMan bin: Protein homeostasis > proteolysis > metallopeptidase activities > M16-class metallopeptidase activities
Identifier: 19.4.5.4
Parent bin: Protein homeostasis > proteolysis > metallopeptidase activities
Child terms with annotated genes: Protein homeostasis > proteolysis > metallopeptidase activities > M16-class metallopeptidase activities > peptidase (PQQL-like) (4); Protein homeostasis > proteolysis > metallopeptidase activities > M16-class metallopeptidase activities > peptidase (Nardilysin-like) (4)
